AGORA2 Enterococcus faecalis ERR2221203: Inositol phosphate metabolism
Organism: Enterococcus faecalis ERR2221203
9 reactions and 6 genes.

1. Myo-Inositol 1-Phosphatase, EC 3.1.3.25
   H2O + 1D-myo-inositol 1-phosphate(2-) -> myo-inositol + phosphate  (cytosol)
   Genes: ERR2221203.contigs.RAST.CDS.2000

2. inositol 2 dehydrogenase, EC 1.1.1.18
   myo-inositol + NAD+ -> 2-Inosose + H+ + NADH  (cytosol)
   Genes: ERR2221203.contigs.RAST.CDS.1894

3. 2-Inosose dehydratase, EC 4.2.1.44
   2-Inosose -> D-2,3-Diketo 4-deoxy-epi-inositol + H2O  (cytosol)
   Genes: ERR2221203.contigs.RAST.CDS.1893

4. D-2,3-Diketo 4-deoxy-epi-inositol dehydratase, EC 3.7.1
   D-2,3-Diketo 4-deoxy-epi-inositol + H2O -> 2-deoxy-5-keto-D-gluconic acid + H+  (cytosol)
   Genes: ERR2221203.contigs.RAST.CDS.1898

5. 5-deoxy-glucuronate isomerase (EC 5.3.1.-), EC 5.3.1.30
   5-Deoxy glucuronic acid <-> 2-deoxy-5-keto-D-gluconic acid  (cytosol)
   Genes: ERR2221203.contigs.RAST.CDS.1897

6. 2-Deoxy-5-Keto-D-gluconate kinase, EC 2.7.1.92
   ATP + 2-deoxy-5-keto-D-gluconic acid -> ADP + 6-phosphonato-5-dehydro-2-deoxy-D-gluconate(3-) + H+  (cytosol)
   Genes: ERR2221203.contigs.RAST.CDS.1899 and ERR2221203.contigs.RAST.CDS.1897

7. D-2,3-Dikety 4-deoxy-epi-inisitol dehydratase, EC 3.7.1.22
   D-2,3-Diketo 4-deoxy-epi-inositol + H2O -> 5-Deoxy glucuronic acid + H+  (cytosol)
   Genes: ERR2221203.contigs.RAST.CDS.1898

8. Myo-Inositol 3-Phosphatase, EC 3.1.3.25
   H2O + 1D-myo-inositol 3-phosphate(2-) -> myo-inositol + phosphate  (cytosol)
   Genes: ERR2221203.contigs.RAST.CDS.2000

9. Myo-Inositol 4-Phosphatase, EC 3.1.3.25
   H2O + 1D-myo-inositol 4-phosphate(2-) -> myo-inositol + phosphate  (cytosol)
   Genes: ERR2221203.contigs.RAST.CDS.2000

Genes: ERR2221203.contigs.RAST.CDS.1893, ERR2221203.contigs.RAST.CDS.1897, ERR2221203.contigs.RAST.CDS.1899, ERR2221203.contigs.RAST.CDS.1898, ERR2221203.contigs.RAST.CDS.1894, ERR2221203.contigs.RAST.CDS.2000